Cobalamine/B12 biosynthesis in Nannocystis poenicansa FL3

Genome GCF_026965555.1 (Myxococcota); 3 of 24 orthologous groups present.

- CysG, Uroporphyrinogen-III C-methyltransferase (COG0007; EC 2.1.1.107): O0S08_RS21200 (WP_269041018.1, 519 aa)
- PduO, Cob(II)alamin adenosyltransferase (COG2096; EC 2.5.1.17): O0S08_RS18880 (WP_269040577.1, 202 aa)
- SirB, Sirohydrochlorin ferrochelatase (COG2138; EC 4.99.1.3): O0S08_RS25555 (WP_269031888.1, 133 aa)
Not found in this genome: CobF (COG2243), CobJ (COG1010), CobM (COG2875), CobK (COG2099), CobL (COG2241), CobL (COG2242), CobH (COG2082), CobB (COG1797), CobN (COG1429), CobT2 (COG4547), BtuR (COG2109), CobQ (COG1492), CbiB (COG1270), CobY (COG2266), CobU (COG2087), CobS (COG0368), CbiK (COG4822), CbiG (COG2073), CbiD (COG1903), CobT (COG2038), CbiZ (COG1865)
